Organism: Aminipila luticellarii. Proteins placed by automatic annotation (unreviewed entries).

Sub-pathway: L-glutamate 5-semialdehyde from L-glutamate
Step 1 of 2: glutamate 5-kinase (EC 2.7.2.11). Genes: proB (EQM06_03595, A0A410PTV0)
  L-glutamate + ATP = L-glutamyl 5-phosphate + ADP [RHEA:14877]
Step 2 of 2: glutamate-5-semialdehyde dehydrogenase (EC 1.2.1.41). Genes: proA (EQM06_03565, A0A410PTT4)
  L-glutamate 5-semialdehyde + phosphate + NADP(+) = L-glutamyl 5-phosphate + NADPH + H(+) [RHEA:19541]

Sub-pathway: L-proline from L-glutamate 5-semialdehyde
Step 1 of 1: pyrroline-5-carboxylate reductase (EC 1.5.1.2). Genes: proC (EQM06_03600, A0A410PU36)
  L-proline + NAD(+) = (S)-1-pyrroline-5-carboxylate + NADH + 2 H(+) [RHEA:14105]
  L-proline + NADP(+) = (S)-1-pyrroline-5-carboxylate + NADPH + 2 H(+) [RHEA:14109]
Step 1 of 1: pyrroline-5-carboxylate reductase (EC 1.5.1.2). Genes: proC (EQM06_08560, A0A410PWI2), proC (EQM06_08620, A0A410PWM4)
  L-proline + NADP(+) = (S)-1-pyrroline-5-carboxylate + NADPH + 2 H(+) [RHEA:14109]
  L-proline + NAD(+) = (S)-1-pyrroline-5-carboxylate + NADH + 2 H(+) [RHEA:14105]

Pathway: L-proline biosynthesis (amino-acid biosynthesis) in Aminipila luticellarii.
